Organism: Lynx canadensis. Proteins placed by automatic annotation (unreviewed entries).

Sub-pathway: isocitrate from oxaloacetate
Step 1 of 2: citrate synthase (unknown stereospecificity) (EC 2.3.3.16); citrate (Si)-synthase (EC 2.3.3.1). Genes: CS (A0A667G3X7)
  oxaloacetate + acetyl-CoA + H2O = citrate + CoA + H(+) [RHEA:16845]
Step 2 of 2: aconitate hydratase (EC 4.2.1.3). Genes: ACO2 (A0A667HQ39)
  citrate = D-threo-isocitrate [RHEA:10336]

Sub-pathway: succinyl-CoA from 2-oxoglutarate (dehydrogenase route)
Step 1 of 1: dihydrolipoyllysine-residue succinyltransferase (EC 2.3.1.61). Genes: DLST (A0A667GDM2)
  N(6)-[(R)-dihydrolipoyl]-L-lysyl-[protein] + succinyl-CoA = N(6)-[(R)-S(8)-succinyldihydrolipoyl]-L-lysyl-[protein] + CoA [RHEA:15213]

Sub-pathway: succinate from succinyl-CoA (ligase route)
Step 1 of 1: succinate--CoA ligase (ADP-forming) (EC 6.2.1.5). Genes: SUCLA2 (A0A667FZ41)
  succinate + ATP + CoA = succinyl-CoA + ADP + phosphate [RHEA:17661]
Step 1 of 1: succinate--CoA ligase (ADP-forming) (EC 6.2.1.5); succinate--CoA ligase (GDP-forming) (EC 6.2.1.4). Genes: SUCLG1 (A0A667I528)
  succinate + ATP + CoA = succinyl-CoA + ADP + phosphate [RHEA:17661]
  GTP + succinate + CoA = succinyl-CoA + GDP + phosphate [RHEA:22120]
Step 1 of 1: succinate--CoA ligase (GDP-forming) (EC 6.2.1.4). Genes: SUCLG2 (A0A667GMS6)
  GTP + succinate + CoA = succinyl-CoA + GDP + phosphate [RHEA:22120]

Sub-pathway: fumarate from succinate (eukaryal route)
Step 1 of 1: succinate dehydrogenase (EC 1.3.5.1). Genes: SDHA (A0A667FV81)
  a quinone + succinate = fumarate + a quinol [RHEA:40523]
  (R)-malate + a quinone = enol-oxaloacetate + a quinol [RHEA:79827]
  (S)-malate + a quinone = enol-oxaloacetate + a quinol [RHEA:79831]
  a ubiquinone + succinate = a ubiquinol + fumarate [RHEA:13713]
Step 1 of 1: succinate dehydrogenase (EC 1.3.5.1). Genes: SDHB (A0A667H9J7)
  a quinone + succinate = fumarate + a quinol [RHEA:40523]
  (S)-malate + a quinone = enol-oxaloacetate + a quinol [RHEA:79831]
  (R)-malate + a quinone = enol-oxaloacetate + a quinol [RHEA:79827]

Sub-pathway: (S)-malate from fumarate
Step 1 of 1: fumarate hydratase (EC 4.2.1.2). Genes: FH (A0A667ILS2)
  (S)-malate = fumarate + H2O [RHEA:12460]

Not placed at a step:
Other members. Genes: SUCLA2 (A0A667FM65)

Pathway: tricarboxylic acid cycle (carbohydrate metabolism) in Lynx canadensis.
